Organism: Lophiostoma macrostomum CBS 122681. Proteins placed by automatic annotation (unreviewed entries).

Other members. Genes: K491DRAFT_665501 (A0A6A6SUL7), K491DRAFT_665498 (A0A6A6SYZ6)

Pathway: biotin biosynthesis (cofactor biosynthesis) in Lophiostoma macrostomum CBS 122681.
